Pathway: Fluorobenzoate degradation - Marinomonas profundi
KEGG pathway mprf00364
Organism: Marinomonas profundi (Prokaryotes > Bacteria > other Gammaproteobacteria > Marinomonas)
Derived from the reference map by orthology, which does not show that the pathway is active here.
Class: Metabolism > Xenobiotics biodegradation and metabolism

Reactions:
3-Fluorocatechol => 2-Fluoro-cis,cis-muconate. 3-Fluorocatechol + Oxygen <=> 2-Fluoro-cis,cis-muconate (R08114, EC 1.13.11.1). Catalysed by catechol 1,2-dioxygenase: catA (J8N69_05710).
5-Fluoromuconolactone => 2-Maleylacetate. 5-Fluoromuconolactone + H2O <=> 2-Maleylacetate + Hydrofluoric acid (R08120, EC 3.1.1.45). Catalysed by carboxymethylenebutenolidase: J8N69_00125.
4-Fluorocatechol => 3-Fluoro-cis,cis-muconate. 4-Fluorocatechol + Oxygen <=> 3-Fluoro-cis,cis-muconate (R08115, EC 1.13.11.1). Catalysed by catechol 1,2-dioxygenase: catA.
4-Fluoromuconolactone => 2-Maleylacetate. 4-Fluoromuconolactone + H2O <=> 2-Maleylacetate + Hydrofluoric acid (R08121, EC 3.1.1.45). Catalysed by carboxymethylenebutenolidase: J8N69_00125.
